Organism: Rhodoferax ferrireducens T118. Proteins placed by automatic annotation (unreviewed entries).

Sub-pathway: L-tryptophan from chorismate
Step 1 of 5: anthranilate synthase (EC 4.1.3.27). Genes: trpE (Rfer_3607, Q21SE3)
  chorismate + L-glutamine = anthranilate + pyruvate + L-glutamate + H(+) [RHEA:21732]
Step 3 of 5: phosphoribosylanthranilate isomerase (EC 5.3.1.24). Genes: trpF (Rfer_1789, Q21XI5)
  N-(5-phospho-beta-D-ribosyl)anthranilate = 1-(2-carboxyphenylamino)-1-deoxy-D-ribulose 5-phosphate [RHEA:21540]
Step 5 of 5: tryptophan synthase (EC 4.2.1.20). Genes: trpB (Rfer_1328, Q21YU1)
  (1S,2R)-1-C-(indol-3-yl)glycerol 3-phosphate + L-serine = D-glyceraldehyde 3-phosphate + L-tryptophan + H2O [RHEA:10532]

Pathway: L-tryptophan biosynthesis (amino-acid biosynthesis) in Rhodoferax ferrireducens T118.
